L-arginine biosynthesis in Rhizopus delemar RA 99-880

Class: Amino-acid biosynthesis. Proteins placed by automatic annotation (unreviewed entries).

Sub-pathway: N(2)-acetyl-L-ornithine from L-glutamate
Step 1 of 4: amino-acid N-acetyltransferase (EC 2.3.1.1). Genes: RO3G_08455 (I1C5M0)
  L-glutamate + acetyl-CoA = N-acetyl-L-glutamate + CoA + H(+) [RHEA:24292]
Step 1 of 4: amino-acid N-acetyltransferase (EC 2.3.1.1); glutamate N-acetyltransferase (EC 2.3.1.35). Genes: RO3G_03761 (I1BS76)
  L-glutamate + acetyl-CoA = N-acetyl-L-glutamate + CoA + H(+) [RHEA:24292]
  N(2)-acetyl-L-ornithine + L-glutamate = N-acetyl-L-glutamate + L-ornithine [RHEA:15349]
Step 2 of 4: acetylglutamate kinase (EC 2.7.2.8). Genes: RO3G_04935 (I1BVK0)
  N-acetyl-L-glutamate + ATP = N-acetyl-L-glutamyl 5-phosphate + ADP [RHEA:14629]

Not placed at a step:
Other members. Genes: RO3G_02451 (I1BNG7), RO3G_04645 (I1BUR0), RO3G_05446 (I1BX11)
